Biotin biosynthesis in Paenibacillus lemnae

Class: Cofactor biosynthesis. Proteins placed by automatic annotation (unreviewed entries).

Sub-pathway: biotin from 7,8-diaminononanoate
Step 2 of 2: biotin synthase (EC 2.8.1.6). Genes: bioB (HII30_08810, A0A848M4L7)
  (4R,5S)-dethiobiotin + (sulfur carrier)-SH + 2 reduced [2Fe-2S]-[ferredoxin] + 2 S-adenosyl-L-methionine = (sulfur carrier)-H + biotin + 2 5'-deoxyadenosine + 2 L-methionine + 2 oxidized [2Fe-2S]-[ferredoxin] [RHEA:22060]
